A KEGG organism pathway
Organism: Auricularia subglabra (Eukaryotes > Fungi > Basidiomycetes > Agaricomycetes)
Genes are placed on KEGG's reference pathway by orthology. The organism may not use every step.

[Reaction sequence 1]
1) L-Histidine => Hercynine. L-Histidine + 3 S-Adenosyl-L-methionine + H+ <=> Hercynine + 3 S-Adenosyl-L-homocysteine (R01169, EC 2.1.1.44). Catalysed by L-histidine Nalpha-methyltransferase / hercynylcysteine S-oxide synthase: AURDEDRAFT_115403.
2) Hercynine => S-(Hercyn-2-yl)-L-cysteine S-oxide. Hercynine + L-Cysteine + Oxygen <=> S-(Hercyn-2-yl)-L-cysteine S-oxide + H2O (R11014, EC 1.21.3.10). Catalysed by L-histidine Nalpha-methyltransferase / hercynylcysteine S-oxide synthase: AURDEDRAFT_115403.
3) S-(Hercyn-2-yl)-L-cysteine S-oxide => Ergothioneine. S-(Hercyn-2-yl)-L-cysteine S-oxide + Reduced acceptor <=> Ergothioneine + Pyruvate + Ammonia + Acceptor (R11023, EC 4.4.1.36). Catalysed by hercynylcysteine S-oxide lyase: AURDEDRAFT_100495, AURDEDRAFT_112440.

[Reaction sequence 2 (genes listed for only part of it)]
1) 5-Phospho-alpha-D-ribose 1-diphosphate <=> 1-(5-Phospho-D-ribosyl)-ATP. 1-(5-Phospho-D-ribosyl)-ATP + Diphosphate <=> ATP + 5-Phospho-alpha-D-ribose 1-diphosphate (R01071, EC 2.4.2.17). Catalysed by ATP phosphoribosyltransferase: AURDEDRAFT_187445.
2) 1-(5-Phospho-D-ribosyl)-ATP => Phosphoribosyl-AMP. 1-(5-Phospho-D-ribosyl)-ATP + H2O <=> Phosphoribosyl-AMP + Diphosphate (R04035, EC 3.6.1.31). Catalysed by phosphoribosyl-ATP pyrophosphohydrolase / phosphoribosyl-AMP cyclohydrolase / histidinol dehydrogenase: AURDEDRAFT_110397.
3) Phosphoribosyl-AMP => 5-(5-Phospho-D-ribosylaminoformimino)-1-(5-phosphoribosyl)-imidazole-4-carboxamide. Phosphoribosyl-AMP + H2O <=> 5-(5-Phospho-D-ribosylaminoformimino)-1-(5-phosphoribosyl)-imidazole-4-carboxamide (R04037, EC 3.5.4.19). Catalysed by phosphoribosyl-ATP pyrophosphohydrolase / phosphoribosyl-AMP cyclohydrolase / histidinol dehydrogenase: AURDEDRAFT_110397.
4) 5-(5-Phospho-D-ribosylaminoformimino)-1-(5-phosphoribosyl)-imidazole-4-carboxamide <=> N-(5'-Phospho-D-1'-ribulosylformimino)-5-amino-1-(5''-phospho-D-ribosyl)-4-imidazolecarboxamide (R04640, EC 5.3.1.16). Catalysed by phosphoribosylformimino-5-aminoimidazole carboxamide ribotide isomerase: AURDEDRAFT_144017.
5) N-(5'-Phospho-D-1'-ribulosylformimino)-5-amino-1-(5''-phospho-D-ribosyl)-4-imidazolecarboxamide => D-erythro-1-(Imidazol-4-yl)glycerol 3-phosphate. N-(5'-Phospho-D-1'-ribulosylformimino)-5-amino-1-(5''-phospho-D-ribosyl)-4-imidazolecarboxamide + L-Glutamine <=> D-erythro-1-(Imidazol-4-yl)glycerol 3-phosphate + 1-(5'-Phosphoribosyl)-5-amino-4-imidazolecarboxamide + L-Glutamate (R04558, EC 4.3.2.10). Catalysed by imidazole glycerol-phosphate synthase: AURDEDRAFT_50749.
6) D-erythro-1-(Imidazol-4-yl)glycerol 3-phosphate => 3-(Imidazol-4-yl)-2-oxopropyl phosphate. Reaction R03457. No gene is listed for this step.
7) 3-(Imidazol-4-yl)-2-oxopropyl phosphate <=> L-Histidinol phosphate. L-Histidinol phosphate + 2-Oxoglutarate <=> 3-(Imidazol-4-yl)-2-oxopropyl phosphate + L-Glutamate (R03243, EC 2.6.1.9). Catalysed by histidinol-phosphate aminotransferase: AURDEDRAFT_92770.
8) L-Histidinol phosphate => L-Histidinol. L-Histidinol phosphate + H2O <=> L-Histidinol + Orthophosphate (R03013, EC 3.1.3.15). Catalysed by histidinol-phosphatase (PHP family): AURDEDRAFT_153214.
9) L-Histidinol => L-Histidinal. L-Histidinol + NAD+ <=> L-Histidinal + NADH + H+ (R03012, EC 1.1.1.23). Catalysed by phosphoribosyl-ATP pyrophosphohydrolase / phosphoribosyl-AMP cyclohydrolase / histidinol dehydrogenase: AURDEDRAFT_110397.
10) L-Histidinal => L-Histidine. L-Histidinal + H2O + NAD+ <=> L-Histidine + NADH + H+ (R01163, EC 1.1.1.23). Catalysed by phosphoribosyl-ATP pyrophosphohydrolase / phosphoribosyl-AMP cyclohydrolase / histidinol dehydrogenase: AURDEDRAFT_110397.

[Further reactions]
  Imidazole-4-acetaldehyde => Imidazole-4-acetate. Imidazole-4-acetaldehyde + NAD+ + H2O <=> Imidazole-4-acetate + NADH + H+ (R04065, EC 1.2.1.3). Catalysed by aldehyde dehydrogenase (NAD+): AURDEDRAFT_105334, AURDEDRAFT_112300, AURDEDRAFT_116280, AURDEDRAFT_180223; aldehyde dehydrogenase family 7 member A1: AURDEDRAFT_82786.
  Carnosine => beta-Alanyl-N(pi)-methyl-L-histidine. S-Adenosyl-L-methionine + Carnosine <=> S-Adenosyl-L-homocysteine + beta-Alanyl-N(pi)-methyl-L-histidine (R02144, EC 2.1.1.22). Catalysed by carnosine N-methyltransferase: AURDEDRAFT_134569.

The pathway described above: Histidine metabolism - Auricularia subglabra
KEGG pathway adl00340
Class: Metabolism > Amino acid metabolism

[Modules complete in this genome]
  Ergothioneine biosynthesis, fungi, histidine => ergothioneine (M01061)
